# Solute transport > channels > copper cation channel (COPT)

Organism: Manihot esculenta
Source: MapMan bin assignment (MapMan store resource 540)

Genes assigned to this bin (7):
LOC110622374 LOC110610456 LOC110621378 LOC110603748 LOC110609487 LOC110609485 LOC110621817

Identifier: 24.3.12
Parent bin: Solute transport > channels
